Glutathione metabolism in Siminovitchia acidinfaciens

Class: Sulfur metabolism. Proteins placed by automatic annotation (unreviewed entries).

Member: glutathione gamma-glutamate hydrolase (EC 3.4.19.13); gamma-glutamyltransferase (EC 2.3.2.2). Genes: ggt (D4T97_011160, A0A429XZK7)
  an S-substituted glutathione + H2O = an S-substituted L-cysteinylglycine + L-glutamate [RHEA:59468]
  an N-terminal (5-L-glutamyl)-[peptide] + an alpha-amino acid = 5-L-glutamyl amino acid + an N-terminal L-alpha-aminoacyl-[peptide] [RHEA:23904]
  glutathione + H2O = L-cysteinylglycine + L-glutamate [RHEA:28807]
